Organism: Solanum lycopersicum
Source: PlantRegMap
Method: promoter motif matches that lie in conserved elements or pass the FunTFBS conservation filter

Targets with a functional binding site (FunTFBS) (17):
Solyc05g045770.1, Solyc03g097000.2, Solyc06g076100.2, Solyc03g113940.2, Solyc01g066520.2, Solyc03g119250.2, TRM10/11, Solyc01g068100.2, Solyc11g068930.1, Solyc02g021690.2, Solyc04g072930.1, Solyc02g032950.2, Solyc10g081790.1, Solyc08g077790.2, Solyc02g087260.1, Solyc06g030570.2, Solyc09g016930.1

Targets with a motif in a conserved element (92):
CYP734A8, MBF1, SAM2, SAM3, Solyc00g025300.1, Solyc01g073830.1, Solyc01g097200.1, Solyc01g109520.2, Solyc02g012000.1, Solyc02g012010.1, Solyc02g032800.1, Solyc02g036290.2, Solyc02g043810.2, Solyc02g076920.2, Solyc02g080510.1, Solyc02g080780.2, Solyc02g082010.1, Solyc02g089900.1, Solyc02g091710.2, Solyc02g091740.2, Solyc02g093000.2, Solyc03g026060.2, Solyc03g033810.2, Solyc03g051650.1, Solyc03g059160.1,
Solyc03g062800.1, Solyc03g083160.1, Solyc03g083190.1, Solyc03g112100.2, Solyc03g112990.1, Solyc03g115710.1, Solyc03g117150.2, Solyc03g119170.2, Solyc03g122090.2, Solyc04g014230.1, Solyc04g057830.1, Solyc04g071710.2, Solyc05g013500.2, Solyc05g023980.1, Solyc05g024230.1, Solyc05g026200.1, Solyc05g055860.2, Solyc06g036410.1, Solyc06g036420.1, Solyc06g054530.2, Solyc06g072610.2, Solyc06g082990.2, Solyc06g083930.1, Solyc07g017930.1, Solyc07g019510.2,
Solyc07g019520.1, Solyc07g021000.1, Solyc07g047890.2, Solyc07g054390.1, Solyc07g056300.1, Solyc08g063000.2, Solyc08g075140.1, Solyc08g079520.2, Solyc08g080160.2, Solyc08g082460.2, Solyc09g057960.1, Solyc09g082620.2, Solyc09g098460.1, Solyc10g062070.1, Solyc10g074360.1, Solyc10g080740.1, Solyc10g081620.1, Solyc10g085990.1, Solyc11g007890.1, Solyc11g010180.1, Solyc11g010680.2, Solyc11g012400.1, Solyc11g027790.1, Solyc11g028170.1, Solyc11g030810.1,
Solyc11g045480.1, Solyc11g056280.1, Solyc11g056420.1, Solyc11g062260.1, Solyc11g062370.1, Solyc11g063610.1, Solyc11g065260.1, Solyc11g069700.1, Solyc11g072440.1, Solyc12g007130.1, Solyc12g026410.1, Solyc12g036610.1, Solyc12g038160.1, Solyc12g049420.1, Solyc12g076350.1, Solyc12g096470.1, THOM1

Regulon: WRKY6 targets
Transcription factor gene: Solyc02g080890.2
Product: WRKY transcription factor 6
